Pathway: Integrated stress response (ISR) signaling pathway - Halococcoides cellulosivorans
KEGG pathway harc04156
Organism: Halococcoides cellulosivorans (Prokaryotes > Archaea > Methanobacteriota > Halococcoides)
Genes are placed on KEGG's reference pathway by orthology. The organism may not use every step.
Class: Cellular Processes > Cell growth and death

[Genes]
  HARCEL1_08610: translation initiation factor IF-2 subunit alpha [K03237]
  HARCEL1_09480: translation initiation factor IF-2 subunit beta [K03238]
  HARCEL1_10745: translation initiation factor IF-2 subunit gamma [K03242]
  HARCEL1_04040: tRNA-Met [K14230]
  HARCEL1_04350: tRNA-Met [K14230]
  HARCEL1_09705: tRNA-Met [K14230]
  HARCEL1_02770: molecular chaperone DnaK [K04043]
  HARCEL1_08405: thermosome subunit [K04077; EC 5.6.1.7]
  HARCEL1_11085: thermosome subunit [K04077; EC 5.6.1.7]
  HARCEL1_11265: thermosome subunit [K04077; EC 5.6.1.7]
